Oxidoreductases: acting on NADH or NADPH (EC 1.6) in the metabolic network rhea_METAC of Methanosarcina acetivorans (strain ATCC 35395 / DSM 2834 / JCM 12185 / C2A)

- NAD(P)H dehydrogenase (quinone): NADH + a quinone <=> NAD(+) + a quinol [generic compartment 1]. Genes: wrbA. EC 1.6.5.2
- NAD(P)H dehydrogenase (quinone): NADP(+) + a quinol <=> NADPH + a quinone [generic compartment 1]. Genes: wrbA. EC 1.6.5.2
